A KEGG organism pathway
Organism: Microcebus murinus (gray mouse lemur) (Eukaryotes > Animals > Mammals > Primates)
Projected from a reference pathway through KEGG orthologs, so not all of it need apply to this organism.

Genes:
* 105881306: carbonyl reductase 1 [K00079; EC 1.1.1.184, 1.1.1.189, 1.1.1.197]
* 105881307: carbonyl reductase 1 [K00079; EC 1.1.1.184, 1.1.1.189, 1.1.1.197]
* 105881308: carbonyl reductase 1 [K00079; EC 1.1.1.184, 1.1.1.189, 1.1.1.197]
* 105882540: arylamine N-acetyltransferase 1-like [K00622; EC 2.3.1.5]
* 105882541: arylamine N-acetyltransferase 1-like [K00622; EC 2.3.1.5]
* 105882543: arylamine N-acetyltransferase 1-like [K00622; EC 2.3.1.5]
* 105864507: glucuronosyltransferase [K00699; EC 2.4.1.17]
* 105864508: glucuronosyltransferase [K00699; EC 2.4.1.17]
* 105869279: glucuronosyltransferase [K00699; EC 2.4.1.17]
* 105869299: glucuronosyltransferase [K00699; EC 2.4.1.17]
* 105869304: glucuronosyltransferase [K00699; EC 2.4.1.17]
* 105883051: glucuronosyltransferase [K00699; EC 2.4.1.17]
* 105883080: glucuronosyltransferase [K00699; EC 2.4.1.17]
* 105883081: glucuronosyltransferase [K00699; EC 2.4.1.17]
* 105883083: glucuronosyltransferase [K00699; EC 2.4.1.17]
* 105883084: glucuronosyltransferase [K00699; EC 2.4.1.17]
* 105883085: glucuronosyltransferase [K00699; EC 2.4.1.17]
* 105883086: glucuronosyltransferase [K00699; EC 2.4.1.17]
* 105886128: glucuronosyltransferase [K00699; EC 2.4.1.17]
* 105886138: glucuronosyltransferase [K00699; EC 2.4.1.17]
* 105886140: glucuronosyltransferase [K00699; EC 2.4.1.17]
* 105886142: glucuronosyltransferase [K00699; EC 2.4.1.17]
* 105886143: glucuronosyltransferase [K00699; EC 2.4.1.17]
* 105886144: glucuronosyltransferase [K00699; EC 2.4.1.17]
* 109729189: glucuronosyltransferase [K00699; EC 2.4.1.17]
* 109729208: glucuronosyltransferase [K00699; EC 2.4.1.17]
* 109730987: glucuronosyltransferase [K00699; EC 2.4.1.17]
* MGST3 (105860497): microsomal glutathione S-transferase 3 [K00799; EC 2.5.1.18]
* 105862780: glutathione S-transferase [K00799; EC 2.5.1.18]
* 105862781: glutathione S-transferase [K00799; EC 2.5.1.18]
* 105862782: glutathione S-transferase [K00799; EC 2.5.1.18]
* 105862783: glutathione S-transferase [K00799; EC 2.5.1.18]
* GSTM4 (105863995): glutathione S-transferase Mu 4 isoform X1 [K00799; EC 2.5.1.18]
* 105863998: glutathione S-transferase [K00799; EC 2.5.1.18]
* GSTM3 (105864000): glutathione S-transferase Mu 3 [K00799; EC 2.5.1.18]
* 105869168: glutathione S-transferase [K00799; EC 2.5.1.18]
* 105869170: glutathione S-transferase [K00799; EC 2.5.1.18]
* 105869190: glutathione S-transferase [K00799; EC 2.5.1.18]
* 105869191: glutathione S-transferase [K00799; EC 2.5.1.18]
* 105869211: glutathione S-transferase [K00799; EC 2.5.1.18]
* 105869212: glutathione S-transferase [K00799; EC 2.5.1.18]
* MGST2 (105872351): microsomal glutathione S-transferase 2 isoform X1 [K00799; EC 2.5.1.18]
* GSTO2 (105874655): glutathione S-transferase omega-2 [K00799; EC 2.5.1.18]
* GSTO1 (105874660): glutathione S-transferase omega-1 [K00799; EC 2.5.1.18]
* MGST1 (105877389): microsomal glutathione S-transferase 1 [K00799; EC 2.5.1.18]
* 109729221: glutathione S-transferase [K00799; EC 2.5.1.18]
* SULT1A3 (105871131): aryl sulfotransferase [K01014; EC 2.8.2.1]
* EPHX1 (105863794): epoxide hydrolase 1 [K01253; EC 3.3.2.9]
* HPGDS (105870772): hematopoietic prostaglandin D synthase isoform X1 [K04097; EC 5.3.99.2, 2.5.1.18]
* CYP1A1 (105854864): cytochrome P450 family 1 subfamily A1 [K07408; EC 1.14.14.1]
* CYP1A2 (105854822): cytochrome P450 family 1 subfamily A2 [K07409; EC 1.14.14.1]
* CYP1B1 (105884508): cytochrome P450 family 1 subfamily B1 [K07410; EC 1.14.14.1]
* CYP2C76 (105872488): cytochrome P450 family 2 subfamily C [K07413; EC 1.14.14.1]
* CYP2C23 (105873460): cytochrome P450 family 2 subfamily C [K07413; EC 1.14.14.1]
* CYP2E1 (105861495): cytochrome P450 family 2 subfamily E1 [K07415; EC 1.14.14.-]
* 105868221: cytochrome P450 family 3 subfamily A [K07424; EC 1.14.14.1]
* 105868329: cytochrome P450 family 3 subfamily A [K07424; EC 1.14.14.1]
* 109729598: cytochrome P450 family 3 subfamily A [K07424; EC 1.14.14.1]
* 105868193: bile salt sulfotransferase-like isoform X1 [K11822; EC 2.8.2.14]
* 105868194: bile salt sulfotransferase-like isoform X1 [K11822; EC 2.8.2.14]
* SULT2A1 (105869600): bile salt sulfotransferase [K11822; EC 2.8.2.14]
* 105873827: bile salt sulfotransferase-like [K11822; EC 2.8.2.14]
* PTGS2 (105855505): prostaglandin G/H synthase 2 isoform X1 [K11987; EC 1.14.99.1]
* GSTK1 (105873288): glutathione S-transferase kappa 1 [K13299; EC 2.5.1.18]
* HSD11B1L (105869645): hydroxysteroid 11-beta-dehydrogenase 1-like protein isoform X1 [K15680; EC 1.1.1.146]
* HSD11B1 (105880569): corticosteroid 11-beta-dehydrogenase isozyme 1 [K15680; EC 1.1.1.146]
* CYP3A211 (105868328): cytochrome P450 family 3 subfamily A4 [K17689; EC 1.14.13.32, 1.14.14.55, 1.14.14.56, 1.14.14.57, 1.14.14.73, 1.14.14.-]
* CYP3A5 (105868331): cytochrome P450 family 3 subfamily A4 [K17689; EC 1.14.13.32, 1.14.14.55, 1.14.14.56, 1.14.14.57, 1.14.14.73, 1.14.14.-]
* CYP2C18 (105872416): cytochrome P450 family 2 subfamily C18 [K17720; EC 1.14.14.1]
* 105867418: glutathione S-transferase P [K23790; EC 2.5.1.18]
* 105867419: glutathione S-transferase P [K23790; EC 2.5.1.18]

The pathway described above: Chemical carcinogenesis - DNA adducts - Microcebus murinus (gray mouse lemur)
KEGG pathway mmur05204
Class: Human Diseases > Cancer: overview
